Lipoprotein biosynthesis (diacylglyceryl transfer) in Virgibacillus necropolis

Class: Protein modification. Proteins placed by automatic annotation (unreviewed entries).

Member: phosphatidylglycerol--prolipoprotein diacylglyceryl transferase (EC 2.5.1.145). Genes: lgt (CFK40_06830, A0A221MAU1)
  L-cysteinyl-[prolipoprotein] + a 1,2-diacyl-sn-glycero-3-phospho-(1'-sn-glycerol) = an S-1,2-diacyl-sn-glyceryl-L-cysteinyl-[prolipoprotein] + sn-glycerol 1-phosphate + H(+) [RHEA:56712]
